# Cornified envelope formation - Streptococcus iniae ISNO
KEGG pathway sio04382
Organism: Streptococcus iniae ISNO (Prokaryotes > Bacteria > Bacilli > Streptococcus)
Derived from the reference map by orthology, which does not show that the pathway is active here.
Class: Organismal Systems > Development and regeneration

Genes:
* DW64_08740: hypothetical protein [K01201; EC 3.2.1.45]
* DW64_06310: histidine ammonia-lyase [K01745; EC 4.3.1.3]
